Organism: Xenopus tropicalis

Inferred computationally, by protein orthology, from the curated human pathway; names of forms and residue numbers follow that pathway's proteins.

Steps (the source gives no order):

Step 1: NEIL3 recognizes and binds to 5-guanidinohydantoin (Gh) in telomeric DNA
Reaction: Gh-Telomeric DNA:Shelterin + NEIL3 => NEIL3:Gh-Telomeric DNA:Shelterin
Location: nucleoplasm
Where:
  Gh-Telomeric DNA:Shelterin = complex of POT1, Gh-Telomeric DNA, Nucleosome, Shelterin complex
  Gh-Telomeric DNA = complex of Ghost homologue of Gh-Telomeric G-strand, ligated C-strand Okazaki fragment
  Nucleosome = complex of 2 h4c3, 2 Histone H2B, 2 Ghost homologue of HIST3H3, 2 Histone H2A
  Histone H2B = any of h2bc11, Homologues of HIST3H2BB
  Homologues of HIST3H2BB = any of LOC100498553, LOC116411635, h2bc21, LOC100486870, h2bc11
  Histone H2A = any of h2ac17, Homologues of HIST1H2AB, Homologues of HIST1H2AJ, LOC100486672(2-129)
  Homologues of HIST1H2AB = any of LOC100487067(2-130), LOC100485548, LOC100487632(2-130), LOC116407737(2-130), h2ac13, LOC116411633, h2ax.2
  Homologues of HIST1H2AJ = any of LOC100487067(2-128), LOC100487632(2-128), LOC116407737(2-128)
  Shelterin complex = complex of POT1, TERF2 homodimer, TERF1 homodimer, 2 terf2ip, ACD, TINF2
  TERF2 homodimer = complex of 2 Ghost homologue of TERF2
  TERF1 homodimer = complex of 2 TERF1
  NEIL3:Gh-Telomeric DNA:Shelterin = complex of Gh-Telomeric DNA:Shelterin, NEIL3
References, PMID: 28854357
Leads on, in another pathway, to: NEIL3 cleaves 5-guanidinohydantoin (Gh) from damaged telomeric DNA

Step 2: OGG1beta translocates to mitochondria
Reaction: ogg1 [cytosol] => ogg1 [mitochondrial matrix]
References, PMID: 10233168

Participating genes (22): LOC100485548, LOC100486672, LOC100486870, LOC100487067, LOC100487632, LOC100498553, LOC116407737, LOC116411633, LOC116411635, acd, h2ac13, h2ac17, h2ax.2, h2bc11, h2bc21, h4c3, neil3, ogg1, pot1, terf1, terf2ip, tinf2

Name of the pathway: Recognition and association of DNA glycosylase with site containing an affected purine
Reactome R-XTR-110330; GO: depurination (GO:0045007)

Parent pathway: Depurination

References, PMID: 9724657, 8900285